Organism: Confluentibacter flavum. Proteins placed by automatic annotation (unreviewed entries).

Sub-pathway: UMP from uridine
Step 1 of 1: uridine/cytidine kinase (EC 2.7.1.48). Genes: CSW08_09300 (A0A2N3HJT2)
  uridine + ATP = UMP + ADP + H(+) [RHEA:16825]
  cytidine + ATP = CMP + ADP + H(+) [RHEA:24674]

Pathway: UMP biosynthesis via salvage pathway (pyrimidine metabolism) in Confluentibacter flavum.
